A KEGG organism pathway
Organism: Salvia hispanica (chia) (Eukaryotes > Plants > Eudicots > Mint family)
The steps and any description are KEGG's general ones. This genome's genes are matched to them by orthology.

[Reaction sequence 1]
1. L-Glutamate => L-Glutamyl-tRNA(Glu). tRNA(Glu) + L-Glutamate + ATP <=> L-Glutamyl-tRNA(Glu) + Diphosphate + AMP (R05578, EC 6.1.1.17). Catalysed by glutamyl-tRNA synthetase: ERS (125187893), 125213290, 125222173.
2. L-Glutamyl-tRNA(Glu) => (S)-4-Amino-5-oxopentanoate. L-Glutamyl-tRNA(Glu) + NADPH + H+ <=> (S)-4-Amino-5-oxopentanoate + tRNA(Glu) + NADP+ (R04109, EC 1.2.1.70). Catalysed by glutamyl-tRNA reductase: 125192017, 125195319, 125222367, 125223581.
3. (S)-4-Amino-5-oxopentanoate => 5-Aminolevulinate. 5-Aminolevulinate <=> (S)-4-Amino-5-oxopentanoate (R02272, EC 5.4.3.8). Catalysed by glutamate-1-semialdehyde 2,1-aminomutase: 125222760.
4. 5-Aminolevulinate => Porphobilinogen. 2 5-Aminolevulinate <=> Porphobilinogen + 2 H2O (R00036, EC 4.2.1.24). Catalysed by porphobilinogen synthase: 125207556, 125221837.
5. Porphobilinogen => Hydroxymethylbilane. 4 Porphobilinogen + H2O <=> Hydroxymethylbilane + 4 Ammonia (R00084, EC 2.5.1.61). Catalysed by hydroxymethylbilane synthase: HEMC (125218891).
6. Hydroxymethylbilane => Uroporphyrinogen III. Hydroxymethylbilane <=> Uroporphyrinogen III + H2O (R03165, EC 4.2.1.75). Catalysed by uroporphyrinogen-III synthase: HEMD (125221747).
7. Uroporphyrinogen III => Coproporphyrinogen III. Uroporphyrinogen III <=> Coproporphyrinogen III + 4 CO2 (R03197, EC 4.1.1.37). Catalysed by uroporphyrinogen decarboxylase: HEME1 (125191929), HEME2 (125195912).
8. Coproporphyrinogen III => Protoporphyrinogen IX. Coproporphyrinogen III + Oxygen <=> Protoporphyrinogen IX + 2 CO2 + 2 H2O (R03220, EC 1.3.3.3). Catalysed by coproporphyrinogen III oxidase: LIN2 (125201371).
9. Protoporphyrinogen IX => Protoporphyrin. Protoporphyrinogen IX + 3 Oxygen <=> Protoporphyrin + 3 Hydrogen peroxide (R03222, EC 1.3.3.4). Catalysed by protoporphyrinogen/coproporphyrinogen III oxidase: HEMG2 (125192413), PPOX (125214045).
10. Protoporphyrin => Heme. Protoporphyrin + Fe2+ <=> Heme + 2 H+ (R00310, EC 4.98.1.1). Catalysed by protoporphyrin/coproporphyrin ferrochelatase: 125188043, 125204514, 125199264, 125211775.

[Reaction sequence 2 (genes listed for only part of it)]
1. L-Glutamyl-tRNA(Glu) => (S)-4-Amino-5-oxopentanoate. Reaction R04109 (125192017, 125195319, 125222367, 125223581), as in step 2 of reaction sequence 1.
2. (S)-4-Amino-5-oxopentanoate => 5-Aminolevulinate. Reaction R02272 (125222760), as in step 3 of reaction sequence 1.
3. 5-Aminolevulinate => Porphobilinogen. Reaction R00036 (125207556, 125221837), as in step 4 of reaction sequence 1.
4. Porphobilinogen => Hydroxymethylbilane. Reaction R00084 (HEMC), as in step 5 of reaction sequence 1.
5. Hydroxymethylbilane => Uroporphyrinogen III. Reaction R03165 (HEMD), as in step 6 of reaction sequence 1.
6. Uroporphyrinogen III => Coproporphyrinogen III. Reaction R03197 (HEME1, HEME2), as in step 7 of reaction sequence 1.
7. Coproporphyrinogen III => Coproporphyrin III. Coproporphyrinogen III + 3 Oxygen <=> Coproporphyrin III + 3 Hydrogen peroxide (R04178, EC 1.3.3.15). Catalysed by protoporphyrinogen/coproporphyrinogen III oxidase: HEMG2, PPOX.
8. Coproporphyrin III => Fe-coproporphyrin III. Fe-coproporphyrin III + 2 H+ <=> Coproporphyrin III + Fe2+ (R11329, EC 4.99.1.9). Catalysed by protoporphyrin/coproporphyrin ferrochelatase: 125188043, 125204514, 125199264, 125211775.
9. Fe-coproporphyrin III => Heme. Reaction R11522. No gene is listed for this step.

[Reaction sequence 3 (genes listed for only part of it)]
1. L-Glutamyl-tRNA(Glu) => (S)-4-Amino-5-oxopentanoate. Reaction R04109 (125192017, 125195319, 125222367, 125223581), as in step 2 of reaction sequence 1.
2. (S)-4-Amino-5-oxopentanoate => 5-Aminolevulinate. Reaction R02272 (125222760), as in step 3 of reaction sequence 1.
3. 5-Aminolevulinate => Porphobilinogen. Reaction R00036 (125207556, 125221837), as in step 4 of reaction sequence 1.
4. Porphobilinogen => Hydroxymethylbilane. Reaction R00084 (HEMC), as in step 5 of reaction sequence 1.
5. Hydroxymethylbilane => Uroporphyrinogen III. Reaction R03165 (HEMD), as in step 6 of reaction sequence 1.
6. Uroporphyrinogen III => Precorrin 2. 2 S-Adenosyl-L-methionine + Uroporphyrinogen III <=> 2 S-Adenosyl-L-homocysteine + Precorrin 2 (R03194, EC 2.1.1.107). Catalysed by uroporphyrin-III C-methyltransferase: UPM1 (125201510).
7. Precorrin 2 => Sirohydrochlorin. Reaction R03947. No gene is listed for this step.
8. Sirohydrochlorin => Siroheme. Siroheme + 2 H+ <=> Fe2+ + Sirohydrochlorin (R02864, EC 4.99.1.4). Catalysed by sirohydrochlorin ferrochelatase: SIRB (125207391).

[Further reactions]
Uroporphyrinogen I => Coproporphyrinogen I. Uroporphyrinogen I <=> Coproporphyrinogen I + 4 CO2 (R04972, EC 4.1.1.37). Catalysed by uroporphyrinogen decarboxylase: HEME1, HEME2.
Protoporphyrin => Magnesium protoporphyrin. ATP + Protoporphyrin + Magnesium cation + H2O <=> ADP + Orthophosphate + Magnesium protoporphyrin + 2 H+ (R03877, EC 6.6.1.1). Catalysed by magnesium chelatase subunit H: GUN5 (125205321); magnesium chelatase subunit D: ALB1 (125189002); magnesium chelatase subunit I: 125189289, 125208573, 125213907.
Magnesium protoporphyrin => Magnesium protoporphyrin monomethyl ester. S-Adenosyl-L-methionine + Magnesium protoporphyrin <=> S-Adenosyl-L-homocysteine + Magnesium protoporphyrin monomethyl ester (R04237, EC 2.1.1.11). Catalysed by magnesium-protoporphyrin O-methyltransferase: CHLM (125190110).
Magnesium protoporphyrin monomethyl ester => 13(1)-Hydroxy-magnesium-protoporphyrin IX 13-monomethyl ester. Magnesium protoporphyrin monomethyl ester + NADPH + H+ + Oxygen <=> 13(1)-Hydroxy-magnesium-protoporphyrin IX 13-monomethyl ester + NADP+ + H2O (R06265, EC 1.14.13.81). Catalysed by magnesium-protoporphyrin IX monomethyl ester (oxidative) cyclase: 125189047, 125194239.
13(1)-Hydroxy-magnesium-protoporphyrin IX 13-monomethyl ester => 13(1)-Oxo-magnesium-protoporphyrin IX 13-monomethyl ester. 13(1)-Hydroxy-magnesium-protoporphyrin IX 13-monomethyl ester + NADPH + H+ + Oxygen <=> 13(1)-Oxo-magnesium-protoporphyrin IX 13-monomethyl ester + NADP+ + 2 H2O (R06266, EC 1.14.13.81). Catalysed by magnesium-protoporphyrin IX monomethyl ester (oxidative) cyclase: 125189047, 125194239.
13(1)-Oxo-magnesium-protoporphyrin IX 13-monomethyl ester => Divinylprotochlorophyllide. 13(1)-Oxo-magnesium-protoporphyrin IX 13-monomethyl ester + NADPH + H+ + Oxygen <=> Divinylprotochlorophyllide + NADP+ + 2 H2O (R06267, EC 1.14.13.81). Catalysed by magnesium-protoporphyrin IX monomethyl ester (oxidative) cyclase: 125189047, 125194239.
Protochlorophyllide => Chlorophyllide. Chlorophyllide + NADP+ <=> Protochlorophyllide + NADPH + H+ (R03845, EC 1.3.1.33). Catalysed by protochlorophyllide reductase: 125211969, 125214148.
Chlorophyllide => Chlorophyll a. Chlorophyllide + Phytyl diphosphate <=> Chlorophyll a + Diphosphate (R06284, EC 2.5.1.62). Catalysed by chlorophyll/bacteriochlorophyll a synthase: G4 (125221899).
Chlorophyll a => Chlorophyllide. Chlorophyll a + H2O <=> Chlorophyllide + Phytol (R05618, EC 3.1.1.14). Catalysed by chlorophyllase: 125218330, CLH2 (125196609).
Chlorophyllide => 7(1)-Hydroxychlorophyllide a. Chlorophyllide + Oxygen + NADPH + H+ <=> 7(1)-Hydroxychlorophyllide a + H2O + NADP+ (R08203, EC 1.14.13.122). Catalysed by chlorophyllide a oxygenase: 125221803, 125203498.
7(1)-Hydroxychlorophyllide a => Chlorophyllide b. 7(1)-Hydroxychlorophyllide a + Oxygen + NADPH + H+ <=> Chlorophyllide b + 2 H2O + NADP+ (R08204, EC 1.14.13.122). Catalysed by chlorophyllide a oxygenase: 125221803, 125203498.
Chlorophyllide b => 7(1)-Hydroxychlorophyllide a. 7(1)-Hydroxychlorophyllide a + NAD+ <=> Chlorophyllide b + NADH + H+ (R08914, EC 1.1.1.294). Catalysed by chlorophyll(ide) b reductase: NOL (125186531), NYC1 (125216718).
Chlorophyllide => Pheophorbide a. Chlorophyllide + 2 H+ <=> Pheophorbide a + Magnesium cation (R09033, EC 4.99.1.10). Catalysed by magnesium dechelatase: 125205617, 125217062, 125193596, 125222570.
Pheophorbide a => Red chlorophyll catabolite. Pheophorbide a + 2 Reduced ferredoxin + 2 H+ + Oxygen <=> Red chlorophyll catabolite + 2 Oxidized ferredoxin (R08921, EC 1.14.15.17). Catalysed by pheophorbide a oxygenase: ACD1 (125213192).
Red chlorophyll catabolite => Primary fluorescent chlorophyll catabolite. Primary fluorescent chlorophyll catabolite + 2 Oxidized ferredoxin <=> Red chlorophyll catabolite + 2 Reduced ferredoxin + 2 H+ (R09032, EC 1.3.7.12). Catalysed by red chlorophyll catabolite reductase: ACD2 (125187385).
Bacteriochlorophyllide b => Geranylgeranyl bacteriochlorophyllide b. Bacteriochlorophyllide b + Geranylgeranyl diphosphate <=> Geranylgeranyl bacteriochlorophyllide b + Diphosphate (R11517, EC 2.5.1.133). Catalysed by chlorophyll/bacteriochlorophyll a synthase: G4.
Geranylgeranyl bacteriochlorophyllide b => Bacteriochlorophyll b. Geranylgeranyl bacteriochlorophyllide b + 3 NADPH + 3 H+ <=> Bacteriochlorophyll b + 3 NADP+ (R11518, EC 1.3.1.111). Catalysed by geranylgeranyl diphosphate/geranylgeranyl-bacteriochlorophyllide a reductase: 125208823, 125222222.
Bacteriochlorophyllide a => Geranylgeranyl bacteriochlorophyllide a. Geranylgeranyl diphosphate + Bacteriochlorophyllide a <=> Geranylgeranyl bacteriochlorophyllide a + Diphosphate (R11514, EC 2.5.1.133). Catalysed by chlorophyll/bacteriochlorophyll a synthase: G4.
Geranylgeranyl bacteriochlorophyllide a => Bacteriochlorophyll a. Bacteriochlorophyll a + 3 NADP+ <=> Geranylgeranyl bacteriochlorophyllide a + 3 NADPH + 3 H+ (R11226, EC 1.3.1.111). Catalysed by geranylgeranyl diphosphate/geranylgeranyl-bacteriochlorophyllide a reductase: 125208823, 125222222.
Chlorophyllide b => 7(1)-Hydroxychlorophyllide a. 7(1)-Hydroxychlorophyllide a + NADP+ <=> Chlorophyllide b + NADPH + H+ (R08915, EC 1.1.1.294). Catalysed by chlorophyll(ide) b reductase: NOL, NYC1.
Chlorophyllide b => Chlorophyll b. Chlorophyllide b + Phytyl diphosphate <=> Chlorophyll b + Diphosphate (R09067, EC 2.5.1.62). Catalysed by chlorophyll/bacteriochlorophyll a synthase: G4.
Chlorophyll b => Chlorophyllide b. Chlorophyll b + H2O <=> Chlorophyllide b + Phytol (R09068, EC 3.1.1.14). Catalysed by chlorophyllase: 125218330, CLH2.
Chlorophyll b => 7(1)-Hydroxychlorophyll a. 7(1)-Hydroxychlorophyll a + NAD+ <=> Chlorophyll b + NADH + H+ (R09069, EC 1.1.1.294). Catalysed by chlorophyll(ide) b reductase: NOL, NYC1.
7(1)-Hydroxychlorophyll a => Chlorophyll a. 7(1)-Hydroxychlorophyll a + 2 Reduced ferredoxin + 2 H+ <=> Chlorophyll a + 2 Oxidized ferredoxin + H2O (R09071, EC 1.17.7.2). Catalysed by 7-hydroxymethyl chlorophyll a reductase: HCAR (125197219).
Chlorophyll a => Pheophytin a. Chlorophyll a + 2 H+ <=> Pheophytin a + Magnesium cation (R08584, EC 4.99.1.10). Catalysed by magnesium dechelatase: 125205617, 125217062, 125193596, 125222570.
Chlorophyll b => 7(1)-Hydroxychlorophyll a. 7(1)-Hydroxychlorophyll a + NADP+ <=> Chlorophyll b + NADPH + H+ (R09070, EC 1.1.1.294). Catalysed by chlorophyll(ide) b reductase: NOL, NYC1.
Divinylprotochlorophyllide => Divinyl chlorophyllide a. Divinyl chlorophyllide a + NADP+ <=> Divinylprotochlorophyllide + NADPH + H+ (R06286, EC 1.3.1.33). Catalysed by protochlorophyllide reductase: 125211969, 125214148.
Divinyl chlorophyllide a => Chlorophyllide. Divinyl chlorophyllide a + NADPH + H+ <=> Chlorophyllide + NADP+ (R06272, EC 1.3.1.75). Catalysed by divinyl chlorophyllide a 8-vinyl-reductase: PCB2 (125218367).
Divinylprotochlorophyllide => Protochlorophyllide. Divinylprotochlorophyllide + NADPH + H+ <=> Protochlorophyllide + NADP+ (R06896, EC 1.3.1.75). Catalysed by divinyl chlorophyllide a 8-vinyl-reductase: PCB2.
Fe2+ => Fe3+. Oxygen + 4 Fe2+ + 4 H+ <=> 4 Fe3+ + 2 H2O (R00078, EC 1.16.3.1). Catalysed by ferritin heavy chain: 125218552, 125222727, 125215389; frataxin: 125212301.
Biliverdin => (3Z)-Phytochromobilin. (3Z)-Phytochromobilin + 2 Oxidized ferredoxin <=> Biliverdin + 2 Reduced ferredoxin (R03678, EC 1.3.7.4). Catalysed by phytochromobilin:ferredoxin oxidoreductase: HY2 (125215257).
Heme => Heme O. Heme + H2O + trans,trans-Farnesyl diphosphate <=> Heme O + Diphosphate (R07411, EC 2.5.1.141). Catalysed by heme o synthase: 125192850, 125211327.
Heme O => Heme A. Heme O + H2O + 2 Acceptor <=> Heme A + 2 Reduced acceptor (R07412, EC 1.17.99.9). Catalysed by heme a synthase: COX15 (125218495), 125211248.
Heme => Biliverdin + Fe2+. Heme + 6 Reduced ferredoxin + 3 Oxygen + 6 H+ <=> Biliverdin + Fe2+ + CO + 6 Oxidized ferredoxin + 3 H2O (R11579, EC 1.14.15.20). Catalysed by heme oxygenase (biliverdin-producing, ferredoxin): 125189469, 125186458, 125196102.

Name of this pathway: Porphyrin metabolism - Salvia hispanica (chia)
KEGG pathway shis00860
Class: Metabolism > Metabolism of cofactors and vitamins

[Modules complete in this genome]
Heme biosynthesis, plants and bacteria, glutamate => heme (M00121)
